# RNA processing > RNA surveillance > mRNA deadenylation-dependent decay > mRNA deadenylation > CCR4-NOT complex > scaffold component NOT1

Organism: Saccharum spontaneum
Source: MapMan bin assignment (PLAZA 5.0)

Genes assigned to this bin (7):
Sspon.01G0000060-1P, Sspon.01G0000060-2B, Sspon.04G0031200-1C, Sspon.01G0059190-1D, Sspon.01G0000060-4D, Sspon.01G0000060-1A, Sspon.01G0000060-3C

Identifier: 16.4.2.1.2.3
Parent bin: RNA processing > RNA surveillance > mRNA deadenylation-dependent decay > mRNA deadenylation > CCR4-NOT complex
